L-kynurenine degradation in Blastococcus saxobsidens DD2

Class: Amino-acid degradation. Proteins placed by automatic annotation (unreviewed entries).

Sub-pathway: L-alanine and anthranilate from L-kynurenine
Step 1 of 1: kynureninase (EC 3.7.1.3). Genes: BLASA_2811 (H6RKR6)
  L-kynurenine + H2O = anthranilate + L-alanine + H(+) [RHEA:16813]
  3-hydroxy-L-kynurenine + H2O = 3-hydroxyanthranilate + L-alanine + H(+) [RHEA:25143]
